Fatty acid beta-oxidation in Exophiala dermatitidis NIH/UT8656

Class: Lipid metabolism. Proteins placed by automatic annotation (unreviewed entries).

Member: enoyl-CoA hydratase 2 (EC 4.2.1.119); (3R)-hydroxyacyl-CoA dehydrogenase (EC 1.1.1.n12). Genes: HMPREF1120_06987 (H6C5D9)
  a (3R)-3-hydroxyacyl-CoA = a (2E)-enoyl-CoA + H2O [RHEA:26526]
  a (3R)-3-hydroxyacyl-CoA + NAD(+) = a 3-oxoacyl-CoA + NADH + H(+) [RHEA:32711]
Other members. Genes: HMPREF1120_06325 (H6C3U8)
